TCA cycle in Candidatus Nitrosymbiomonas proteolyticus

Genome GCA_017347465.1 (Other_Bacteria); 10 of 16 orthologous groups present.

- GltA, Citrate synthase (COG0372; EC 2.3.3.16): NPRO_11280 (BBO23533.1, 379 aa)
  oxaloacetate + acetyl-CoA + H2O = citrate + CoA + H(+)
- AcnA, Aconitase A (COG1048; EC 4.2.1.3): NPRO_08980 (BBO23303.1, 915 aa)
  citrate = D-threo-isocitrate
- Icd, Isocitrate dehydrogenase (COG0538; EC 1.1.1.42): NPRO_25250 (BBO24930.1, 439 aa)
  D-threo-isocitrate + NADP(+) = 2-oxoglutarate + CO2 + NADPH
- LeuB, Isocitrate dehydrogenase (COG0473; EC 1.1.1.42): NPRO_18070 (BBO24212.1, 341 aa), NPRO_21580 (BBO24563.1, 358 aa)
  D-threo-isocitrate + NADP(+) = 2-oxoglutarate + CO2 + NADPH
- SucD, Succinyl-CoA synthetase, alpha subunit (COG0074; EC 6.2.1.5): NPRO_16690 (BBO24074.1, 280 aa)
  succinate + ATP + CoA = succinyl-CoA + ADP + phosphate
- SucC, Succinyl-CoA synthetase, beta subunit (COG0045; EC 6.2.1.5): NPRO_23400 (BBO24745.1, 384 aa)
  succinate + ATP + CoA = succinyl-CoA + ADP + phosphate
- SdhA, Succinate dehydrogenase, flavoprotein subunit (COG1053; EC 1.3.5.1): NPRO_03370 (BBO22742.1, 606 aa), NPRO_14450 (BBO23850.1, 622 aa)
  a quinone + succinate = fumarate + a quinol
- SdhB/FrdB, Succinate dehydrogenase, Fe-S protein subunit (COG0479; EC 1.3.5.1): NPRO_08330 (BBO23238.1, 249 aa), NPRO_18970 (BBO24302.1, 269 aa)
  a quinone + succinate = fumarate + a quinol
- FumC, Fumarase hydratase, class II (COG0114; EC 4.2.1.2): NPRO_00520 (BBO22457.1, 467 aa)
  (S)-malate = fumarate + H2O
- Mdh, Malate dehydrogenase (COG0039; EC 1.1.1.37): NPRO_09470 (BBO23352.1, 307 aa)
  (S)-malate + NAD(+) = oxaloacetate + NADH + H(+)
Not found in this genome: AcnB (COG1049), IcdM (COG2838), SucA (COG0567), TtdA (COG1951), FumA (COG1838), AllD (COG2055)
